Protein digestion and absorption - Chlorocebus sabaeus (green monkey)
KEGG pathway csab04974
Organism: Chlorocebus sabaeus (green monkey) (Eukaryotes > Animals > Mammals > Primates)
Derived from the reference map by orthology, which does not show that the pathway is active here.
Class: Organismal Systems > Digestive system

[Interactions and regulation (reference wiring, genes placed by orthology)]
* Hydrochloric acid activates 103234519 [PGA]/103234533 [PGA].

[Genes]
* DPP4 (103217182): dipeptidyl peptidase 4 [K01278; EC 3.4.14.5]
* PRCP (103248123): prolylcarboxypeptidase [K01285; EC 3.4.16.2]
* CPB1 (103241512): carboxypeptidase B1 [K01291; EC 3.4.17.2]
* CPA2 (103226899): carboxypeptidase A2 [K01298; EC 3.4.17.15]
* CPB2 (103214382): carboxypeptidase B2 [K01300; EC 3.4.17.20]
* CTRB2 (103233307): chymotrypsinogen B2 [K01310; EC 3.4.21.1]
* 103233308: chymotrypsinogen B2-like [K01310; EC 3.4.21.1]
* PRSS2 (103227060): protease, serine 2 [K01312; EC 3.4.21.4]
* 103227061: trypsin-1 [K01312; EC 3.4.21.4]
* 103227062: putative trypsin-6 [K01312; EC 3.4.21.4]
* 103227063: trypsin-2-like [K01312; EC 3.4.21.4]
* 103227064: trypsin-2-like [K01312; EC 3.4.21.4]
* 103227334: trypsin-1-like [K01312; EC 3.4.21.4]
* 103227335: trypsin-2-like [K01312; EC 3.4.21.4]
* 103247596: trypsin-2-like [K01312; EC 3.4.21.4]
* CELA3B (103225426): chymotrypsin-like elastase family member 3B [K01345; EC 3.4.21.70]
* CELA2B (103225552): chymotrypsin like elastase family member 2B [K01346; EC 3.4.21.71]
* 103247268: chymotrypsin-like elastase family member 2A [K01346; EC 3.4.21.71]
* 103247269: chymotrypsin-like elastase family member 2A [K01346; EC 3.4.21.71]
* MME (103241443): membrane metalloendopeptidase [K01389; EC 3.4.24.11]
* MEP1A (103221409): meprin A subunit alpha [K01395; EC 3.4.24.18]
* FXYD2 (103248564): FXYD domain containing ion transport regulator 2 [K01538]
* ATP1A4 (103223730): ATPase Na+/K+ transporting subunit alpha 4 [K01539; EC 7.2.2.13]
* ATP1A2 (103223733): ATPase Na+/K+ transporting subunit alpha 2 [K01539; EC 7.2.2.13]
* ATP1A1 (103224143): ATPase Na+/K+ transporting subunit alpha 1 [K01539; EC 7.2.2.13]
* ATP1A3 (103234751): ATPase Na+/K+ transporting subunit alpha 3 [K01539; EC 7.2.2.13]
* ATP1B1 (103230624): ATPase Na+/K+ transporting subunit beta 1 [K01540]
* ATP1B3 (103241560): ATPase Na+/K+ transporting subunit beta 3 [K01540]
* ATP1B2 (103242319): ATPase Na+/K+ transporting subunit beta 2 [K01540]
* ATP1B4 (103247357): ATPase Na+/K+ transporting family member beta 4 [K01540]
* KCNE3 (103248032): potassium voltage-gated channel subfamily E regulatory subunit 3 [K04897]
* KCNK5 (103221553): potassium two pore domain channel subfamily K member 5 [K04916]
* KCNQ1 (103241079): potassium voltage-gated channel subfamily Q member 1 [K04926]
* KCNN4 (103234803): potassium calcium-activated channel subfamily N member 4 [K04945]
* KCNJ13 (103218092): potassium voltage-gated channel subfamily J member 13 [K05006]
* SLC6A19 (103214924): solute carrier family 6 member 19 [K05334]
* SLC1A1 (103219505): solute carrier family 1 member 1 [K05612]
* SLC1A5 (103235521): solute carrier family 1 member 5 [K05616]
* SLC8A1 (103220428): solute carrier family 8 member A1 [K05849]
* SLC8A3 (103229257): solute carrier family 8 member A3 [K05849]
* SLC8A2 (103234942): solute carrier family 8 member A2 [K05849]
* 103234519: pepsin A-2\/A-3 [K06002; EC 3.4.23.1]
* 103234533: pepsin A-4 [K06002; EC 3.4.23.1]
* COL1A2 (103226536): collagen type I alpha 2 chain [K06236]
* 103242558: collagen alpha-1(II) chain [K06236]
* COL1A1 (103242943): collagen type I alpha 1 chain [K06236]
* 103243871: collagen alpha-1(XXII) chain-like [K06236]
* COL4A2 (103214793): collagen type IV alpha 2 chain [K06237]
* COL4A1 (103214795): collagen type IV alpha 1 chain [K06237]
* COL4A3 (103217991): collagen type IV alpha 3 chain [K06237]
* COL4A4 (103217992): collagen type IV alpha 4 chain [K06237]
* COL4A5 (103232468): collagen type IV alpha 5 chain [K06237]
* COL4A6 (103232470): collagen type IV alpha 6 chain [K06237]
* COL6A3 (103218151): collagen type VI alpha 3 chain [K06238]
* COL6A2 (103220301): collagen type VI alpha 2 chain [K06238]
* COL6A1 (103221158): collagen type VI alpha 1 chain [K06238]
* COL6A6 (103241696): collagen type VI alpha 6 chain [K06238]
* COL6A5 (103241698): collagen type VI alpha 5 chain [K06238]
* 103241700: collagen alpha-4(VI) chain-like [K06238]
* SLC3A2 (103233824): solute carrier family 3 member 2 [K06519]
* COL18A1 (103221148): collagen type XVIII alpha 1 chain [K06823]
* COL17A1 (103216468): collagen type XVII alpha [K07603]
* COL9A2 (103225034): collagen type IX alpha 2 chain [K08131]
* COL9A3 (103242965): collagen type IX alpha 3 chain [K08131]
* COL9A1 (103243930): collagen type IX alpha 1 chain [K08131]
* COL12A1 (103243887): collagen type XII alpha 1 chain [K08132]
* COL14A1 (103237350): collagen type XIV alpha 1 chain [K08133]
* COL15A1 (103219140): collagen type XV alpha 1 chain [K08135]
* SLC16A10 (103240576): solute carrier family 16 member 10 [K08187]
* MEP1B (103222566): meprin A subunit beta [K08606; EC 3.4.24.63]
* CPA1 (103226893): carboxypeptidase A1 [K08779; EC 3.4.17.1]
* CPA3 (103241514): carboxypeptidase A3 [K08780; EC 3.4.17.1]
* CTRL (103233255): chymotrypsin like [K09632; EC 3.4.21.-]
* ACE2 (103231639): angiotensin I converting enzyme 2 [K09708; EC 3.4.17.23]
* SLC9A3 (103214902): solute carrier family 9 member A3 [K12040]
* SLC7A8 (103231465): solute carrier family 7 member 8 [K13781]
* SLC7A7 (103231442): solute carrier family 7 member 7 [K13867]
* SLC7A9 (103234451): solute carrier family 7 member 9 [K13868]
* SLC15A1 (103214701): solute carrier family 15 member 1 [K14206]
* SLC38A2 (103238196): solute carrier family 38 member 2 [K14207]
* XPNPEP2 (103232537): X-prolyl aminopeptidase 2 [K14208; EC 3.4.11.9]
* SLC36A3 (103244810): solute carrier family 36 member 3 [K14209]
* SLC36A2 (103244811): solute carrier family 36 member 2 [K14209]
* SLC36A1 (103244813): solute carrier family 36 member 1 [K14209]
* SLC36A4 (103248235): solute carrier family 36 member 4 [K14209]
* SLC3A1 (103220368): solute carrier family 3 member 1 [K14210]
* ELN (103246936): elastin [K14211]
* COL13A1 (103216065): collagen type XIII alpha 1 chain [K16617]
* COL7A1 (103227595): collagen type VII alpha [K16628]
* COL21A1 (103243985): collagen type XXI alpha [K16629]
* COL22A1 (103237496): collagen type XXII alpha [K16630]
* COL10A1 (103240525): collagen type X alpha [K19479]
* COL2A1 (103238216): collagen type II alpha 1 chain [K19719]
* COL3A1 (103217501): collagen type III alpha 1 chain [K19720]
* COL5A2 (103217502): collagen type V alpha 2 chain [K19721]
* COL27A1 (103218972): collagen type XXVII alpha 1 chain [K19721]
* COL11A2 (103221678): collagen type XI alpha 2 chain [K19721]
* COL11A1 (103224348): collagen type XI alpha 1 chain [K19721]
* COL24A1 (103224511): collagen type XXIV alpha 1 chain [K19721]
* COL5A3 (103234357): collagen type V alpha 3 chain [K19721]
* COL5A1 (103239664): collagen type V alpha 1 chain [K19721]
* COL8A2 (103225118): collagen type VIII alpha [K23455]
* COL8A1 (103228462): collagen type VIII alpha [K23455]
* COL28A1 (103226501): collagen type XXVIII alpha 1 chain [K23619]
* COL16A1 (103225215): collagen type XVI alpha [K24339]
* COL19A1 (103243934): collagen type XIX alpha 1 chain [K24340]
* COL23A1 (103245198): collagen type XXIII alpha 1 chain [K24355]
* COL25A1 (103236094): collagen type XXV alpha 1 chain [K24356]
* COL20A1 (103242775): collagen type XX alpha [K24357]
* COL26A1 (103246684): collagen type XXVI alpha 1 chain [K24358]
